Arginine biosynthesis - Candidatus Uabimicrobium amorphum
KEGG pathway uam00220
Organism: Candidatus Uabimicrobium amorphum (Prokaryotes > Bacteria > Planctomycetota > Uabimicrobium)
The steps and any description are KEGG's general ones. This genome's genes are matched to them by orthology.
Class: Metabolism > Amino acid metabolism

Ornithine biosynthesis, mediated by LysW, glutamate => ornithine (module M00763, partly present)
Step 1: L-Glutamate => LysW-L-glutamate. Reaction R10929. No gene is listed for this step.
Step 2: LysW-L-glutamate => LysW-L-glutamyl 5-phosphate. LysW-L-glutamate + ATP <=> LysW-L-glutamyl 5-phosphate + ADP (R10930, EC 2.7.2.19). Catalysed by [amino group carrier protein]-L-2-aminoadipate/L-glutamate 6-kinase: UABAM_02296.
Step 3: LysW-L-glutamyl 5-phosphate => LysW-L-glutamate 5-semialdehyde. LysW-L-glutamyl 5-phosphate + NADPH + H+ <=> LysW-L-glutamate 5-semialdehyde + NADP+ + Orthophosphate (R10931, EC 1.2.1.106). Catalysed by [amino group carrier protein]-6-phospho-L-2-aminoadipate/5-phospho-L-glutamate reductase: UABAM_02297.
Step 4: LysW-L-glutamate 5-semialdehyde => LysW-L-ornithine. LysW-L-glutamate 5-semialdehyde + L-Glutamate <=> LysW-L-ornithine + 2-Oxoglutarate (R10932, EC 2.6.1.-). Catalysed by [amino-group carrier protein]-gamma-(L-lysyl/L-ornithyl)-L-glutamate aminotransferase: UABAM_02295.
Step 5: LysW-L-ornithine => L-Ornithine. LysW-L-ornithine + H2O <=> L-Ornithine + alpha-Aminoadipate carrier protein LysW (R10933, EC 3.5.1.132). Catalysed by [amino group carrier protein]-lysine/ornithine hydrolase: UABAM_02293.

Further reactions
  N-Acetylornithine + Carbamoyl phosphate => N-Acetyl-L-citrulline. Carbamoyl phosphate + N-Acetylornithine <=> Orthophosphate + N-Acetyl-L-citrulline (R07245, EC 2.1.3.9). Catalysed by N-acetylornithine carbamoyltransferase: UABAM_06584.
  N-Acetyl-L-citrulline => L-Citrulline. N-Acetyl-L-citrulline + H2O <=> Acetate + L-Citrulline (R09107, EC 3.5.1.16). Catalysed by acetylornithine deacetylase: UABAM_00519.
  Ammonia => L-Glutamine. ATP + L-Glutamate + Ammonia <=> ADP + Orthophosphate + L-Glutamine (R00253, EC 6.3.1.2). Catalysed by glutamine synthetase: UABAM_00956, UABAM_01333.
  L-Glutamine => Carbamoyl phosphate. 2 ATP + L-Glutamine + HCO3- + H2O <=> 2 ADP + Orthophosphate + L-Glutamate + Carbamoyl phosphate (R00575, EC 6.3.5.5). Catalysed by carbamoyl-phosphate synthase large subunit: UABAM_03563.
  N-Acetylornithine => L-Ornithine. N-Acetylornithine + H2O <=> Acetate + L-Ornithine (R00669, EC 3.5.1.16). Catalysed by acetylornithine deacetylase: UABAM_00519.
  L-Arginine => L-Ornithine + Urea. L-Arginine + H2O <=> L-Ornithine + Urea (R00551, EC 3.5.3.1). Catalysed by arginase: UABAM_00231.
  L-Glutamate <=> Ammonia. L-Glutamate + NAD+ + H2O <=> 2-Oxoglutarate + Ammonia + NADH + H+ (R00243, EC 1.4.1.2, 1.4.1.3). Catalysed by glutamate dehydrogenase (NAD(P)+): UABAM_01838; glutamate dehydrogenase: UABAM_00405.
  Ammonia <=> Carbamoyl phosphate. ATP + Ammonia + HCO3- <=> ADP + Carbamoyl phosphate + H2O (R00150, EC 2.7.2.2). Catalysed by carbamate kinase: UABAM_02724.
  L-Glutamate <=> Ammonia. L-Glutamate + NADP+ + H2O <=> 2-Oxoglutarate + Ammonia + NADPH + H+ (R00248, EC 1.4.1.3, 1.4.1.4). Catalysed by glutamate dehydrogenase (NAD(P)+): UABAM_01838; glutamate dehydrogenase (NADP+): UABAM_06495.
  L-Glutamine => Ammonia. L-Glutamine + H2O <=> L-Glutamate + Ammonia (R00256, EC 3.5.1.2, 6.3.5.5). Catalysed by glutaminase: UABAM_00193; carbamoyl-phosphate synthase large subunit: UABAM_03563.
  2-Oxoglutarate => L-Glutamate. L-Alanine + 2-Oxoglutarate <=> Pyruvate + L-Glutamate (R00258, EC 2.6.1.2). Catalysed by alanine-synthesizing transaminase: UABAM_00321.
  2-Oxoglutarate => L-Glutamate. L-Aspartate + 2-Oxoglutarate <=> Oxaloacetate + L-Glutamate (R00355, EC 2.6.1.1). Catalysed by aspartate aminotransferase: UABAM_01055, UABAM_02435.

Other genes on the map
  UABAM_02299: lysine biosynthesis protein LysW [K05826]
